Protein digestion and absorption - Sturnira hondurensis
KEGG pathway shon04974
Organism: Sturnira hondurensis (Eukaryotes > Animals > Mammals > Chiroptera)
Projected from a reference pathway through KEGG orthologs, so not all of it need apply to this organism.
Class: Organismal Systems > Digestive system

Protein is a dietary component essential for nutritional homeostasis in humans. Normally, ingested protein undergoes a complex series of degradative processes following the action of gastric, pancreatic and small intestinal enzymes. The result of this proteolytic activity is a mixture of amino acids and small peptides. Amino acids (AAs) are transported into the enterocyte (intestinal epithelial cell) by a variety of AA transporters that are specific for cationic (basic) AA, neutral AA, and anionic (acidic) AA. Small peptides are absorbed into enterocytes by the PEPT1 transporter. Inside enterocytes peptides are hydrolyzed, and the resulting amino acids are released together with those absorbed by AA transporters into blood via multiple, basolateral, AA transporters. Hydrolysis-resistant peptides, however, are transported out of the cells by a basolateral peptide transporter that has not been identified molecularly.

Interactions and regulation (reference wiring, genes placed by orthology)
- Key: -> activation, -| inhibition, => induced expression, =| repressed expression, --- binding, -+- dissociation, ..> indirect effect, -/- lost interaction, ... state change.
- Hydrochloric acid -> 118996901 [PGA]/118996937 [PGA]

Genes
- 118996901: pepsin A-2/A-3-like [K06002; EC 3.4.23.1]
- 118996937: pregnancy-associated glycoprotein-like [K06002; EC 3.4.23.1]
- 118989218: trypsin-like [K01312; EC 3.4.21.4]
- 119002878: anionic trypsin-like [K01312; EC 3.4.21.4]
- 118999277: chymotrypsinogen 2 [K01310; EC 3.4.21.1]
- 118999278: chymotrypsinogen B [K01310; EC 3.4.21.1]
- CTRL (118983781): chymotrypsin-like protease CTRL-1 [K09632; EC 3.4.21.-]
- 118986320: chymotrypsin-like elastase family member 2A [K01346; EC 3.4.21.71]
- CELA3B (118977793): chymotrypsin-like elastase family member 3B [K01345; EC 3.4.21.70]
- CPA1 (118989237): carboxypeptidase A1 [K08779; EC 3.4.17.1]
- CPA2 (118989151): carboxypeptidase A2 [K01298; EC 3.4.17.15]
- CPA3 (118997939): mast cell carboxypeptidase A [K08780; EC 3.4.17.1]
- CPB1 (118997900): carboxypeptidase B [K01291; EC 3.4.17.2]
- CPB2 (118994837): carboxypeptidase B2 [K01300; EC 3.4.17.20]
- SLC9A3 (118998644): sodium/hydrogen exchanger 3 isoform X1 [K12040]
- SLC15A1 (119000715): solute carrier family 15 member 1 [K14206]
- 118996417: sodium/potassium-transporting ATPase subunit alpha-2 [K01539; EC 7.2.2.13]
- 118996431: sodium/potassium-transporting ATPase subunit alpha-4 [K01539; EC 7.2.2.13]
- ATP1A1 (118982030): sodium/potassium-transporting ATPase subunit alpha-1 [K01539; EC 7.2.2.13]
- ATP1A3 (119000480): sodium/potassium-transporting ATPase subunit alpha-3 isoform X1 [K01539; EC 7.2.2.13]
- ATP1B2 (118974621): sodium/potassium-transporting ATPase subunit beta-2 isoform X1 [K01540]
- ATP1B3 (118990746): sodium/potassium-transporting ATPase subunit beta-3 [K01540]
- ATP1B4 (118998368): protein ATP1B4 [K01540]
- ATP1B1 (118979057): sodium/potassium-transporting ATPase subunit beta-1 [K01540]
- FXYD2 (118994776): sodium/potassium-transporting ATPase subunit gamma isoform X1 [K01538]
- KCNK5 (118991037): potassium channel subfamily K member 5 isoform X1 [K04916]
- KCNQ1 (118988326): potassium voltage-gated channel subfamily KQT member 1 [K04926]
- KCNJ13 (118999141): inward rectifier potassium channel 13 [K05006]
- SLC38A2 (118997437): sodium-coupled neutral amino acid transporter 2 [K14207]
- MME (118987483): neprilysin [K01389; EC 3.4.24.11]
- MEP1A (118993585): LOW QUALITY PROTEIN: meprin A subunit alpha [K01395; EC 3.4.24.18]
- MEP1B (118980342): meprin A subunit beta [K08606; EC 3.4.24.63]
- ACE2 (118987251): angiotensin-converting enzyme 2 [K09708; EC 3.4.17.23]
- PRCP (118984720): lysosomal Pro-X carboxypeptidase [K01285; EC 3.4.16.2]
- DPP4 (118985779): dipeptidyl peptidase 4 [K01278; EC 3.4.14.5]
- XPNPEP2 (118996091): xaa-Pro aminopeptidase 2 [K14208; EC 3.4.11.9]
- SLC1A1 (118997863): excitatory amino acid transporter 3 [K05612]
- SLC1A5 (118996024): neutral amino acid transporter B(0) isoform X1 [K05616]
- SLC8A2 (118996224): sodium/calcium exchanger 2 isoform X1 [K05849]
- SLC8A3 (118976841): sodium/calcium exchanger 3 isoform X1 [K05849]
- SLC8A1 (119001212): sodium/calcium exchanger 1 isoform X1 [K05849]
- SLC6A19 (118998654): sodium-dependent neutral amino acid transporter B(0)AT1 [K05334]
- SLC3A2 (118991636): 4F2 cell-surface antigen heavy chain isoform X1 [K06519]
- SLC7A8 (118980982): large neutral amino acids transporter small subunit 2 isoform X1 [K13781]
- SLC36A4 (118976274): proton-coupled amino acid transporter 4 isoform X1 [K14209]
- SLC36A1 (118986132): proton-coupled amino acid transporter 1 isoform X1 [K14209]
- SLC36A2 (118986133): proton-coupled amino acid transporter 2-like [K14209]
- SLC36A3 (118986193): proton-coupled amino acid transporter 3 [K14209]
- SLC16A10 (119000181): monocarboxylate transporter 10 isoform X1 [K08187]
- SLC3A1 (119001232): neutral and basic amino acid transport protein rBAT [K14210]
- SLC7A9 (118976350): B(0,+)-type amino acid transporter 1 [K13868]
- SLC7A7 (118980960): Y+L amino acid transporter 1 isoform X1 [K13867]
- ELN (118992787): elastin isoform X1 [K14211]
- COL1A1 (118978105): collagen alpha-1(I) chain isoform X1 [K06236]
- COL1A2 (118987350): collagen alpha-2(I) chain [K06236]
- COL2A1 (118997452): collagen alpha-1(II) chain isoform X1 [K19719]
- COL3A1 (118985320): collagen alpha-1(III) chain [K19720]
- COL4A2 (118981561): collagen alpha-2(IV) chain [K06237]
- COL4A1 (118981562): collagen alpha-1(IV) chain isoform X1 [K06237]
- COL4A4 (118975371): collagen alpha-4(IV) chain isoform X1 [K06237]
- COL4A3 (118975373): collagen alpha-3(IV) chain [K06237]
- COL4A5 (118984177): collagen alpha-5(IV) chain [K06237]
- COL5A1 (118980093): collagen alpha-1(V) chain isoform X1 [K19721]
- COL24A1 (118997347): collagen alpha-1(XXIV) chain [K19721]
- COL11A1 (118990623): collagen alpha-1(XI) chain isoform X1 [K19721]
- COL11A2 (118991474): collagen alpha-2(XI) chain isoform X1 [K19721]
- COL5A2 (118985319): collagen alpha-2(V) chain [K19721]
- COL27A1 (118995954): collagen alpha-1(XXVII) chain isoform X1 [K19721]
- COL6A6 (118997583): collagen alpha-6(VI) chain [K06238]
- COL6A5 (118997584): collagen alpha-5(VI) chain isoform X1 [K06238]
- 118997585: collagen alpha-4(VI) chain-like [K06238]
- COL6A2 (119000241): collagen alpha-2(VI) chain isoform X1 [K06238]
- COL6A1 (119000242): collagen alpha-1(VI) chain isoform X1 [K06238]
- COL6A3 (119003042): collagen alpha-3(VI) chain isoform X1 [K06238]
- COL7A1 (118989511): collagen alpha-1(VII) chain isoform X1 [K16628]
- COL8A2 (118997670): collagen alpha-2(VIII) chain [K23455]
- COL8A1 (118995827): collagen alpha-1(VIII) chain isoform X1 [K23455]
- COL9A3 (118996575): collagen alpha-3(IX) chain [K08131]
- COL9A2 (118977652): collagen alpha-2(IX) chain [K08131]
- COL9A1 (118978716): collagen alpha-1(IX) chain isoform X1 [K08131]
- COL10A1 (119000195): collagen alpha-1(X) chain [K19479]
- COL12A1 (118978701): collagen alpha-1(XII) chain isoform X1 [K08132]
- COL13A1 (118975363): collagen alpha-1(XIII) chain [K16617]
- COL14A1 (118988632): collagen alpha-1(XIV) chain isoform X1 [K08133]
- COL15A1 (118979696): collagen alpha-1(XV) chain isoform X1 [K08135]
- COL16A1 (118997741): collagen alpha-1(XVI) chain isoform X1 [K24339]
- COL17A1 (118999442): collagen alpha-1(XVII) chain [K07603]
- COL18A1 (119000247): collagen alpha-1(XVIII) chain isoform X1 [K06823]
- COL19A1 (118978715): collagen alpha-1(XIX) chain [K24340]
- COL20A1 (118996453): collagen alpha-1(XX) chain [K24357]
- COL21A1 (118993832): collagen alpha-1(XXI) chain isoform X1 [K16629]
- COL22A1 (118988702): collagen alpha-1(XXII) chain [K16630]
- COL23A1 (118997278): collagen alpha-1(XXIII) chain isoform X1 [K24355]
- COL25A1 (118977143): LOW QUALITY PROTEIN: collagen alpha-1(XXV) chain [K24356]
- COL26A1 (118992839): collagen alpha-1(XXVI) chain [K24358]
- COL28A1 (118987325): collagen alpha-1(XXVIII) chain [K23619]

Compounds on the reference map, across all species
CO2; Ammonia; L-Glutamate; Acetate; Glycine; L-Alanine; L-Lysine; L-Aspartate; L-Arginine; L-Glutamine; L-Serine; L-Methionine; Calcium cation; L-Tryptophan; L-Phenylalanine; H+; L-Tyrosine; L-Cysteine; beta-Alanine; L-Leucine; Putrescine; L-Histidine; Phenol; L-Proline; L-Asparagine; Propanoate; L-Valine; L-Threonine; Potassium cation; Butanoic acid; Hydrogen; Histamine; L-Isoleucine; Indole; Tyramine; L-Cystine; Hydrochloric acid; Sodium cation; Methane; 4-Cresol; Cadaverine; Piperidine; 2-Methylpropanoate; Branched chain fatty acid; 3-Methylbutanoic acid; L-Pyrrolysine; 2-Methylbutyrate

Related pathways
- Alanine, aspartate and glutamate metabolism; Tight junction; Gastric acid secretion; Pancreatic secretion
